Pathway: Lipoic acid metabolism - Danaus plexippus (monarch butterfly)
KEGG pathway dpl00785
Organism: Danaus plexippus (monarch butterfly) (Eukaryotes > Animals > Insects > Lepidoptera)
The steps and any description are KEGG's general ones. This genome's genes are matched to them by orthology.
Class: Metabolism > Metabolism of cofactors and vitamins

Pyruvate oxidation, pyruvate => acetyl-CoA (module M00307, complete in this genome):
Step 1: Pyruvate + Thiamin diphosphate => 2-(alpha-Hydroxyethyl)thiamine diphosphate. Pyruvate + Thiamin diphosphate <=> 2-(alpha-Hydroxyethyl)thiamine diphosphate + CO2 (R00014, EC 1.2.4.1). Catalysed by pyruvate dehydrogenase E1 component subunit alpha: KGM_213237; pyruvate dehydrogenase E1 component subunit beta: KGM_211492.
Step 2: 2-(alpha-Hydroxyethyl)thiamine diphosphate + Enzyme N6-(lipoyl)lysine <=> [Dihydrolipoyllysine-residue acetyltransferase] S-acetyldihydrolipoyllysine + Thiamin diphosphate (R03270, EC 1.2.4.1). Catalysed by pyruvate dehydrogenase E1 component subunit alpha: KGM_213237; pyruvate dehydrogenase E1 component subunit beta: KGM_211492.
Step 3: [Dihydrolipoyllysine-residue acetyltransferase] S-acetyldihydrolipoyllysine => Acetyl-CoA + Enzyme N6-(dihydrolipoyl)lysine. Acetyl-CoA + Enzyme N6-(dihydrolipoyl)lysine <=> CoA + [Dihydrolipoyllysine-residue acetyltransferase] S-acetyldihydrolipoyllysine (R02569, EC 2.3.1.12). Catalysed by pyruvate dehydrogenase E2 component (dihydrolipoyllysine-residue acetyltransferase): KGM_200407.
Alternative to steps 1-3: Pyruvate => Acetyl-CoA. Pyruvate + CoA + NAD+ <=> Acetyl-CoA + CO2 + NADH + H+ (R00209, EC 1.2.1.104). Catalysed by pyruvate dehydrogenase E1 component subunit alpha: KGM_213237; pyruvate dehydrogenase E1 component subunit beta: KGM_211492; dihydrolipoyl dehydrogenase: KGM_215921; pyruvate dehydrogenase E2 component (dihydrolipoyllysine-residue acetyltransferase): KGM_200407.
Step 4: Enzyme N6-(dihydrolipoyl)lysine <=> Enzyme N6-(lipoyl)lysine. Enzyme N6-(dihydrolipoyl)lysine + NAD+ <=> Enzyme N6-(lipoyl)lysine + NADH + H+ (R07618, EC 1.8.1.4). Catalysed by dihydrolipoyl dehydrogenase: KGM_215921.

Glycine cleavage system (module M00621, complete in this genome):
Step 1: Glycine + Lipoylprotein <=> [Protein]-S8-aminomethyldihydrolipoyllysine + CO2 (R03425, EC 1.4.4.2). Catalysed by glycine cleavage system P protein (glycine dehydrogenase): KGM_207953.
Step 2: [Protein]-S8-aminomethyldihydrolipoyllysine + Tetrahydrofolate <=> Dihydrolipoylprotein + 5,10-Methylenetetrahydrofolate + Ammonia (R04125, EC 2.1.2.10). Catalysed by glycine cleavage system T protein (aminomethyltransferase): KGM_205008.
Step 3: Dihydrolipoylprotein <=> Lipoylprotein. Dihydrolipoylprotein + NAD+ <=> Lipoylprotein + NADH + H+ (R03815, EC 1.8.1.4). Catalysed by dihydrolipoyl dehydrogenase: KGM_215921.
Step 4: From the substrate of step 2: Glycine + Tetrahydrofolate => Ammonia + 5,10-Methylenetetrahydrofolate. Glycine + Tetrahydrofolate + NAD+ <=> 5,10-Methylenetetrahydrofolate + Ammonia + CO2 + NADH + H+ (R01221, EC 1.4.1.27). Catalysed by glycine cleavage system P protein (glycine dehydrogenase): KGM_207953; dihydrolipoyl dehydrogenase: KGM_215921; glycine cleavage system T protein (aminomethyltransferase): KGM_205008; glycine cleavage system H protein: KGM_203006.

Lipoic acid biosynthesis, animals and bacteria, octanoyl-ACP => dihydrolipoyl-H => dihydrolipoyl-E2 (module M00883, complete in this genome):
Step 1: Octanoyl-[acp] => [Glycine cleavage system H]-N6-octanoyl-L-lysine. Octanoyl-[acp] + Glycine cleavage system H <=> [Glycine cleavage system H]-N6-octanoyl-L-lysine + Acyl-carrier protein (R12428, EC 2.3.1.181). Catalysed by lipoyl(octanoyl) transferase 2: KGM_204398.
Step 2: [Glycine cleavage system H]-N6-octanoyl-L-lysine => Dihydrolipoylprotein. [Glycine cleavage system H]-N6-octanoyl-L-lysine + [Fe-S] cluster scaffold protein carrying a [4Fe-4S]2+ cluster + 2 S-Adenosyl-L-methionine + 2 Reduced [2Fe-2S] ferredoxin + 8 H+ <=> Dihydrolipoylprotein + [Fe-S] cluster scaffold protein + 2 Hydrogen sulfide + 4 Fe2+ + 2 L-Methionine + 2 5'-Deoxyadenosine + 2 Oxidized [2Fe-2S] ferredoxin (R12424, EC 2.8.1.8). Catalysed by lipoyl synthase: KGM_216023.
Step 3: Dihydrolipoylprotein => Enzyme N6-(dihydrolipoyl)lysine. Dihydrolipoylprotein + Lipoyl-carrier protein E2 <=> Glycine cleavage system H + Enzyme N6-(dihydrolipoyl)lysine (R12432, EC 2.3.1.204). Catalysed by lipoyltransferase 1: KGM_215768.

Lipoic acid biosynthesis, plants and bacteria, octanoyl-ACP => dihydrolipoyl-E2/H (module M00881, partly present):
Step 1: Octanoyl-[acp] => [Lipoyl-carrier protein E2]-N6-octanoyl-L-lysine. Octanoyl-[acp] + Lipoyl-carrier protein E2 <=> [Lipoyl-carrier protein E2]-N6-octanoyl-L-lysine + Acyl-carrier protein (R12427, EC 2.3.1.181). Catalysed by lipoyltransferase 1: KGM_215768.
Step 2: [Lipoyl-carrier protein E2]-N6-octanoyl-L-lysine => Enzyme N6-(dihydrolipoyl)lysine. [Lipoyl-carrier protein E2]-N6-octanoyl-L-lysine + [Fe-S] cluster scaffold protein carrying a [4Fe-4S]2+ cluster + 2 S-Adenosyl-L-methionine + 2 Reduced [2Fe-2S] ferredoxin + 8 H+ <=> Enzyme N6-(dihydrolipoyl)lysine + [Fe-S] cluster scaffold protein + 2 Hydrogen sulfide + 4 Fe2+ + 2 L-Methionine + 2 5'-Deoxyadenosine + 2 Oxidized [2Fe-2S] ferredoxin (R12423, EC 2.8.1.8). Catalysed by lipoyl synthase: KGM_216023.
Step 3: From the substrate of step 1: Octanoyl-[acp] => [Glycine cleavage system H]-N6-octanoyl-L-lysine. Reaction R12428 (KGM_204398), as in step 1 of module M00883.
Step 4: [Glycine cleavage system H]-N6-octanoyl-L-lysine => Dihydrolipoylprotein. Reaction R12424 (KGM_216023), as in step 2 of module M00883.

Further reactions:
Links Enzyme N6-(dihydrolipoyl)lysine + 2-Methylpropanoyl-CoA and [Dihydrolipoyllysine-residue (2-methylpropanoyl)transferase] S-(2-methylpropanoyl)dihydrolipoyllysine. 2-Methylpropanoyl-CoA + Enzyme N6-(dihydrolipoyl)lysine <=> CoA + [Dihydrolipoyllysine-residue (2-methylpropanoyl)transferase] S-(2-methylpropanoyl)dihydrolipoyllysine (R02662, EC 2.3.1.168). Catalysed by 2-oxoisovalerate dehydrogenase E2 component (dihydrolipoyl transacylase): KGM_215598.
Links Enzyme N6-(dihydrolipoyl)lysine + (S)-2-Methylbutanoyl-CoA and [Dihydrolipoyllysine-residue (2-methylpropanoyl)transferase] S-(2-methylbutanoyl)dihydrolipoyllysine. (S)-2-Methylbutanoyl-CoA + Enzyme N6-(dihydrolipoyl)lysine <=> CoA + [Dihydrolipoyllysine-residue (2-methylpropanoyl)transferase] S-(2-methylbutanoyl)dihydrolipoyllysine (R03174, EC 2.3.1.168). Catalysed by 2-oxoisovalerate dehydrogenase E2 component (dihydrolipoyl transacylase): KGM_215598.
Links Enzyme N6-(dihydrolipoyl)lysine + 3-Methylbutanoyl-CoA and [Dihydrolipoyllysine-residue (2-methylpropanoyl)transferase] S-(3-methylbutanoyl)dihydrolipoyllysine. 3-Methylbutanoyl-CoA + Enzyme N6-(dihydrolipoyl)lysine <=> CoA + [Dihydrolipoyllysine-residue (2-methylpropanoyl)transferase] S-(3-methylbutanoyl)dihydrolipoyllysine (R04097, EC 2.3.1.168). Catalysed by 2-oxoisovalerate dehydrogenase E2 component (dihydrolipoyl transacylase): KGM_215598.
2-Oxoglutarate + Thiamin diphosphate => 3-Carboxy-1-hydroxypropyl-ThPP. 2-Oxoglutarate + Thiamin diphosphate <=> 3-Carboxy-1-hydroxypropyl-ThPP + CO2 (R00621, EC 1.2.4.2). Catalysed by 2-oxoglutarate dehydrogenase E1 component: KGM_208941.
3-Carboxy-1-hydroxypropyl-ThPP + Enzyme N6-(lipoyl)lysine <=> [Dihydrolipoyllysine-residue succinyltransferase] S-succinyldihydrolipoyllysine + Thiamin diphosphate (R03316, EC 1.2.4.2). Catalysed by 2-oxoglutarate dehydrogenase E1 component: KGM_208941.
Links Thiamin diphosphate + 3-Methyl-2-oxobutanoic acid and 2-Methyl-1-hydroxypropyl-ThPP. 3-Methyl-2-oxobutanoic acid + Thiamin diphosphate <=> 2-Methyl-1-hydroxypropyl-ThPP + CO2 (R07599, EC 1.2.4.4). Catalysed by 2-oxoisovalerate dehydrogenase E1 component subunit alpha: KGM_209984; 2-oxoisovalerate dehydrogenase E1 component subunit beta: KGM_201038.
Links 2-Methyl-1-hydroxypropyl-ThPP + Enzyme N6-(lipoyl)lysine and Thiamin diphosphate + [Dihydrolipoyllysine-residue (2-methylpropanoyl)transferase] S-(2-methylpropanoyl)dihydrolipoyllysine. 2-Methyl-1-hydroxypropyl-ThPP + Enzyme N6-(lipoyl)lysine <=> [Dihydrolipoyllysine-residue (2-methylpropanoyl)transferase] S-(2-methylpropanoyl)dihydrolipoyllysine + Thiamin diphosphate (R07600, EC 1.2.4.4). Catalysed by 2-oxoisovalerate dehydrogenase E1 component subunit alpha: KGM_209984; 2-oxoisovalerate dehydrogenase E1 component subunit beta: KGM_201038.
Links Thiamin diphosphate + 4-Methyl-2-oxopentanoate and 3-Methyl-1-hydroxybutyl-ThPP. 4-Methyl-2-oxopentanoate + Thiamin diphosphate <=> 3-Methyl-1-hydroxybutyl-ThPP + CO2 (R07601, EC 1.2.4.4). Catalysed by 2-oxoisovalerate dehydrogenase E1 component subunit alpha: KGM_209984; 2-oxoisovalerate dehydrogenase E1 component subunit beta: KGM_201038.
Links 3-Methyl-1-hydroxybutyl-ThPP + Enzyme N6-(lipoyl)lysine and Thiamin diphosphate + [Dihydrolipoyllysine-residue (2-methylpropanoyl)transferase] S-(3-methylbutanoyl)dihydrolipoyllysine. 3-Methyl-1-hydroxybutyl-ThPP + Enzyme N6-(lipoyl)lysine <=> [Dihydrolipoyllysine-residue (2-methylpropanoyl)transferase] S-(3-methylbutanoyl)dihydrolipoyllysine + Thiamin diphosphate (R07602, EC 1.2.4.4). Catalysed by 2-oxoisovalerate dehydrogenase E1 component subunit alpha: KGM_209984; 2-oxoisovalerate dehydrogenase E1 component subunit beta: KGM_201038.
Links Thiamin diphosphate + (S)-3-Methyl-2-oxopentanoic acid and 2-Methyl-1-hydroxybutyl-ThPP. (S)-3-Methyl-2-oxopentanoic acid + Thiamin diphosphate <=> 2-Methyl-1-hydroxybutyl-ThPP + CO2 (R07603, EC 1.2.4.4). Catalysed by 2-oxoisovalerate dehydrogenase E1 component subunit alpha: KGM_209984; 2-oxoisovalerate dehydrogenase E1 component subunit beta: KGM_201038.
Links 2-Methyl-1-hydroxybutyl-ThPP + Enzyme N6-(lipoyl)lysine and Thiamin diphosphate + [Dihydrolipoyllysine-residue (2-methylpropanoyl)transferase] S-(2-methylbutanoyl)dihydrolipoyllysine. 2-Methyl-1-hydroxybutyl-ThPP + Enzyme N6-(lipoyl)lysine <=> [Dihydrolipoyllysine-residue (2-methylpropanoyl)transferase] S-(2-methylbutanoyl)dihydrolipoyllysine + Thiamin diphosphate (R07604, EC 1.2.4.4). Catalysed by 2-oxoisovalerate dehydrogenase E1 component subunit alpha: KGM_209984; 2-oxoisovalerate dehydrogenase E1 component subunit beta: KGM_201038.
Thiamin diphosphate + 2-Oxoadipate => 4-Carboxy-1-hydroxybutyryl-ThPP. 2-Oxoadipate + Thiamin diphosphate <=> 4-Carboxy-1-hydroxybutyryl-ThPP + CO2 (R13166, EC 1.2.4.-). Catalysed by 2-oxoadipate dehydrogenase E1 component: KGM_210696.
4-Carboxy-1-hydroxybutyryl-ThPP + Enzyme N6-(lipoyl)lysine <=> [Dihydrolipoyllysine-residue succinyltransferase] S-glutaryldihydrolipoyllysine + Thiamin diphosphate (R13167, EC 1.2.4.-). Catalysed by 2-oxoadipate dehydrogenase E1 component: KGM_210696.
Lipoyl-AMP => Enzyme N6-(lipoyl)lysine. Lipoyl-AMP + Lipoyl-carrier protein E2 <=> Enzyme N6-(lipoyl)lysine + AMP (R12450). Catalysed by lipoyltransferase 1: KGM_215768.

Modules complete in this genome:
Glycine cleavage system (M00621)
Pyruvate oxidation, pyruvate => acetyl-CoA (M00307)
Lipoic acid biosynthesis, eukaryotes, octanoyl-ACP => dihydrolipoyl-H (M00882)
Lipoic acid biosynthesis, animals and bacteria, octanoyl-ACP => dihydrolipoyl-H => dihydrolipoyl-E2 (M00883)
